# Streptomycin biosynthesis - Paenibacillus protaetiae
KEGG pathway pprt00521
Organism: Paenibacillus protaetiae (Prokaryotes > Bacteria > Bacilli > Paenibacillus)
Genes are placed on KEGG's reference pathway by orthology. The organism may not use every step.
Class: Metabolism > Biosynthesis of other secondary metabolites

Reactions
* D-Glucose 1-phosphate => dTDP-glucose. dTTP + D-Glucose 1-phosphate <=> Diphosphate + dTDP-glucose (R02328, EC 2.7.7.24). Catalysed by glucose-1-phosphate thymidylyltransferase: ET464_11045.
* D-Glucose 1-phosphate <=> D-Glucose 6-phosphate (R08639, EC 5.4.2.2). Catalysed by phosphoglucomutase: ET464_16420.
* 1D-myo-Inositol 3-phosphate => myo-Inositol. 1D-myo-Inositol 3-phosphate + H2O <=> myo-Inositol + Orthophosphate (R01187, EC 3.1.3.25). Catalysed by myo-inositol-1(or 4)-monophosphatase: ET464_12385, ET464_15420.
* myo-Inositol => 2,4,6/3,5-Pentahydroxycyclohexanone. myo-Inositol + NAD+ <=> 2,4,6/3,5-Pentahydroxycyclohexanone + NADH + H+ (R01183, EC 1.1.1.18). Catalysed by myo-inositol 2-dehydrogenase / D-chiro-inositol 1-dehydrogenase: ET464_11360.
* D-Glucose => D-Glucose 6-phosphate. ATP + D-Glucose <=> ADP + D-Glucose 6-phosphate (R00299, EC 2.7.1.2). Catalysed by glucokinase: ET464_13880.
